# Cytoskeleton organisation > endoplasmic reticulum-cytoskeleton-plasma membrane interface > contact site protein (VAP27)

Organism: Solanum tuberosum
Source: MapMan bin assignment (PLAZA 5.0)

Genes assigned to this bin (8):
LOC102605522, LOC102588851, PGSC0003DMG401012477, LOC102591742, LOC102579309, LOC102583399, LOC102594610, LOC102587524

Identifier: 20.7.1
Parent bin: Cytoskeleton organisation > endoplasmic reticulum-cytoskeleton-plasma membrane interface
